DNA replication in Cohnella abietis

Class: Genetic information processing. Proteins placed by automatic annotation (unreviewed entries).

Member: ribonucleoside-diphosphate reductase (EC 1.17.4.1). Genes: nrdF (KCTCHS21_15730, A0A3T1D271), nrdE (KCTCHS21_15740, A0A3T1D2E7), KCTCHS21_17160 (A0A3T1D2H6), KCTCHS21_17170 (A0A3T1D2P2)
  a 2'-deoxyribonucleoside 5'-diphosphate + [thioredoxin]-disulfide + H2O = a ribonucleoside 5'-diphosphate + [thioredoxin]-dithiol [RHEA:23252]
